L-arginine degradation via AST pathway in Caballeronia telluris

Class: Amino-acid degradation. Proteins placed by automatic annotation (unreviewed entries).

Sub-pathway: L-glutamate and succinate from L-arginine
Step 2 of 5: N-succinylarginine dihydrolase (EC 3.5.3.23). Genes: astB (AWB66_05231, A0A158K3A8)
  N(2)-succinyl-L-arginine + 2 H2O + 2 H(+) = N(2)-succinyl-L-ornithine + 2 NH4(+) + CO2 [RHEA:19533]
Step 4 of 5: succinylglutamate-semialdehyde dehydrogenase (EC 1.2.1.71). Genes: astD (AWB66_05230, A0A158K555)
  N-succinyl-L-glutamate 5-semialdehyde + NAD(+) + H2O = N-succinyl-L-glutamate + NADH + 2 H(+) [RHEA:10812]
Step 5 of 5: succinylglutamate desuccinylase (EC 3.5.1.96). Genes: astE (AWB66_05232, A0A158K4Z8)
  N-succinyl-L-glutamate + H2O = L-glutamate + succinate [RHEA:15169]
